IMP biosynthesis via de novo pathway in Candidatus Symbiobacter mobilis CR

Class: Purine metabolism. Proteins placed by automatic annotation (unreviewed entries).

Sub-pathway: IMP from 5-formamido-1-(5-phospho-D-ribosyl)imidazole-4-carboxamide
Step 1 of 1: IMP cyclohydrolase (EC 3.5.4.10); phosphoribosylaminoimidazolecarboxamide formyltransferase (EC 2.1.2.3). Genes: purH (Cenrod_0932, U5N6X0)
  IMP + H2O = 5-formamido-1-(5-phospho-D-ribosyl)imidazole-4-carboxamide [RHEA:18445]
  (6R)-10-formyltetrahydrofolate + 5-amino-1-(5-phospho-beta-D-ribosyl)imidazole-4-carboxamide = 5-formamido-1-(5-phospho-D-ribosyl)imidazole-4-carboxamide + (6S)-5,6,7,8-tetrahydrofolate [RHEA:22192]

Sub-pathway: N(1)-(5-phospho-D-ribosyl)glycinamide from 5-phospho-alpha-D-ribose 1-diphosphate
Step 1 of 2: amidophosphoribosyltransferase (EC 2.4.2.14). Genes: purF (Cenrod_2558, U5NB14)
  5-phospho-beta-D-ribosylamine + L-glutamate + diphosphate = 5-phospho-alpha-D-ribose 1-diphosphate + L-glutamine + H2O [RHEA:14905]
Step 2 of 2: phosphoribosylamine--glycine ligase (EC 6.3.4.13). Genes: purD (Cenrod_0728, U5N6E1)
  5-phospho-beta-D-ribosylamine + glycine + ATP = N(1)-(5-phospho-beta-D-ribosyl)glycinamide + ADP + phosphate + H(+) [RHEA:17453]

Sub-pathway: N(2)-formyl-N(1)-(5-phospho-D-ribosyl)glycinamide from N(1)-(5-phospho-D-ribosyl)glycinamide (10-formyl THF route)
Step 1 of 1: phosphoribosylglycinamide formyltransferase 1 (EC 2.1.2.2). Genes: purN (Cenrod_0052, U5N4D0)
  N(1)-(5-phospho-beta-D-ribosyl)glycinamide + (6R)-10-formyltetrahydrofolate = N(2)-formyl-N(1)-(5-phospho-beta-D-ribosyl)glycinamide + (6S)-5,6,7,8-tetrahydrofolate + H(+) [RHEA:15053]

Sub-pathway: 5-amino-1-(5-phospho-D-ribosyl)imidazole from N(2)-formyl-N(1)-(5-phospho-D-ribosyl)glycinamide
Step 1 of 2: phosphoribosylformylglycinamidine synthase (EC 6.3.5.3). Genes: purL (Cenrod_2320, U5NAH9)
  N(2)-formyl-N(1)-(5-phospho-beta-D-ribosyl)glycinamide + L-glutamine + ATP + H2O = 2-formamido-N(1)-(5-O-phospho-beta-D-ribosyl)acetamidine + L-glutamate + ADP + phosphate + H(+) [RHEA:17129]
Step 2 of 2: phosphoribosylformylglycinamidine cyclo-ligase (EC 6.3.3.1). Genes: purM (Cenrod_1030, U5NA49)
  2-formamido-N(1)-(5-O-phospho-beta-D-ribosyl)acetamidine + ATP = 5-amino-1-(5-phospho-beta-D-ribosyl)imidazole + ADP + phosphate + H(+) [RHEA:23032]

Sub-pathway: 5-amino-1-(5-phospho-D-ribosyl)imidazole-4-carboxylate from 5-amino-1-(5-phospho-D-ribosyl)imidazole (N5-CAIR route)
Step 1 of 2: 5-(carboxyamino)imidazole ribonucleotide synthase (EC 6.3.4.18). Genes: purK (Cenrod_1464, U5N8B2)
  5-amino-1-(5-phospho-beta-D-ribosyl)imidazole + hydrogencarbonate + ATP = 5-carboxyamino-1-(5-phospho-D-ribosyl)imidazole + ADP + phosphate + 2 H(+) [RHEA:19317]
Step 2 of 2: 5-(carboxyamino)imidazole ribonucleotide mutase (EC 5.4.99.18). Genes: purE (Cenrod_1465, U5N7N6)
  5-carboxyamino-1-(5-phospho-D-ribosyl)imidazole + H(+) = 5-amino-1-(5-phospho-D-ribosyl)imidazole-4-carboxylate [RHEA:13193]

Sub-pathway: 5-amino-1-(5-phospho-D-ribosyl)imidazole-4-carboxamide from 5-amino-1-(5-phospho-D-ribosyl)imidazole-4-carboxylate
Step 1 of 2: phosphoribosylaminoimidazolesuccinocarboxamide synthase (EC 6.3.2.6). Genes: purC (Cenrod_2377, U5NA69)
  5-amino-1-(5-phospho-D-ribosyl)imidazole-4-carboxylate + L-aspartate + ATP = (2S)-2-[5-amino-1-(5-phospho-beta-D-ribosyl)imidazole-4-carboxamido]succinate + ADP + phosphate + 2 H(+) [RHEA:22628]
Step 2 of 2: adenylosuccinate lyase (EC 4.3.2.2). Genes: purB (Cenrod_0313, U5N521)
  N(6)-(1,2-dicarboxyethyl)-AMP = fumarate + AMP [RHEA:16853]
  (2S)-2-[5-amino-1-(5-phospho-beta-D-ribosyl)imidazole-4-carboxamido]succinate = 5-amino-1-(5-phospho-beta-D-ribosyl)imidazole-4-carboxamide + fumarate [RHEA:23920]

Sub-pathway: formate from 10-formyl-5,6,7,8-tetrahydrofolate
Step 1 of 1: formyltetrahydrofolate deformylase (EC 3.5.1.10). Genes: purU (Cenrod_2319, U5NA21)
  (6R)-10-formyltetrahydrofolate + H2O = (6S)-5,6,7,8-tetrahydrofolate + formate + H(+) [RHEA:19833]
